A KEGG organism pathway
Organism: Vibrio pomeroyi YSX02
Projected from a reference pathway through KEGG orthologs, so not all of it need apply to this organism.
Only part of this genome's gene assignments is listed here.

[Reactions]
* dTDP-glucose => dTDP-4-oxo-6-deoxy-D-glucose. dTDP-glucose <=> dTDP-4-oxo-6-deoxy-D-glucose + H2O (R06513, EC 4.2.1.46). Catalysed by dTDP-glucose 4,6-dehydratase: rfbB (L0992_00825).

The pathway described above: Acarbose and validamycin biosynthesis - Vibrio pomeroyi YSX02
KEGG pathway vpx00525
Class: Metabolism > Biosynthesis of other secondary metabolites
